# RNA processing > organelle machinery > RNA modification > tRNA modification > GTPase (TrmE)

Organism: Anthoceros agrestis
Source: MapMan bin assignment (PLAZA 5.0)

Genes assigned to this bin (1):
- AagrBONN_evm.TU.Sc2ySwM_228.2622

Identifier: 16.11.3.1.2
Parent bin: RNA processing > organelle machinery > RNA modification > tRNA modification
